DNA replication in Deinococcus proteolyticus MRP

Class: Genetic information processing. Proteins placed by automatic annotation (unreviewed entries).

Member: ribonucleoside-diphosphate reductase (EC 1.17.4.1). Genes: Deipr_2192 (F0RPL5)
  a 2'-deoxyribonucleoside 5'-diphosphate + [thioredoxin]-disulfide + H2O = a ribonucleoside 5'-diphosphate + [thioredoxin]-dithiol [RHEA:23252]
Other members. Genes: Deipr_2191 (F0RPL4)
